Organism: Cucumis sativus
Source: MapMan bin assignment (MapMan store resource 536)

Genes assigned to this bin (1):
- csav3_3g039920

MapMan bin: Protein biosynthesis > ribosome biogenesis > rRNA biosynthesis > rRNA transcription > regulatory protein (MAS2)
Identifier: 17.1.1.1.3
Parent bin: Protein biosynthesis > ribosome biogenesis > rRNA biosynthesis > rRNA transcription
